MapMan bin: Cell cycle organisation > cytokinesis > phragmoplast disassembly > Katanin ATP-dependent microtubule severing complex
Species: Coffea canephora
Database: MapMan bin assignment (PLAZA 5.0)
Identifier: 13.4.4.2
Parent bin: Cell cycle organisation > cytokinesis > phragmoplast disassembly
Child terms with annotated genes: Cell cycle organisation > cytokinesis > phragmoplast disassembly > Katanin ATP-dependent microtubule severing complex > catalytic component (1); Cell cycle organisation > cytokinesis > phragmoplast disassembly > Katanin ATP-dependent microtubule severing complex > regulatory component (2)

Cell cycle organisation > cytokinesis > phragmoplast disassembly > Katanin ATP-dependent microtubule severing complex > catalytic component (1):
- Cc04_g03670

Cell cycle organisation > cytokinesis > phragmoplast disassembly > Katanin ATP-dependent microtubule severing complex > regulatory component (2):
Cc11_g00320, Cc02_g12720
